L-tryptophan biosynthesis in Zhongshania aliphaticivorans

Class: Amino-acid biosynthesis. Proteins placed by automatic annotation (unreviewed entries).

Sub-pathway: L-tryptophan from chorismate
Step 1 of 5: anthranilate synthase (EC 4.1.3.27). Genes: trpE (IHBHHGIJ_00660, A0A5S9N3C1)
  chorismate + L-glutamine = anthranilate + pyruvate + L-glutamate + H(+) [RHEA:21732]
Step 2 of 5: anthranilate phosphoribosyltransferase (EC 2.4.2.18). Genes: trpD (IHBHHGIJ_00662, A0A5S9N424)
  N-(5-phospho-beta-D-ribosyl)anthranilate + diphosphate = 5-phospho-alpha-D-ribose 1-diphosphate + anthranilate [RHEA:11768]
Step 3 of 5: phosphoribosylanthranilate isomerase (EC 5.3.1.24). Genes: trpF (IHBHHGIJ_01420, A0A5S9QDK7)
  N-(5-phospho-beta-D-ribosyl)anthranilate = 1-(2-carboxyphenylamino)-1-deoxy-D-ribulose 5-phosphate [RHEA:21540]
Step 4 of 5: indole-3-glycerol-phosphate synthase (EC 4.1.1.48). Genes: trpC (IHBHHGIJ_00663, A0A5S9MZN0)
  1-(2-carboxyphenylamino)-1-deoxy-D-ribulose 5-phosphate + H(+) = (1S,2R)-1-C-(indol-3-yl)glycerol 3-phosphate + CO2 + H2O [RHEA:23476]
Step 5 of 5: tryptophan synthase (EC 4.2.1.20). Genes: trpB (IHBHHGIJ_01421, A0A5S9NE89), trpA (IHBHHGIJ_01422, A0A5S9QCI7)
  (1S,2R)-1-C-(indol-3-yl)glycerol 3-phosphate + L-serine = D-glyceraldehyde 3-phosphate + L-tryptophan + H2O [RHEA:10532]
